EMBL GEMs Lihuaxuella thermophila DSM 46701: Folate biosynthesis
Organism: Lihuaxuella thermophila DSM 46701
3 reactions and 2 genes.
The model file names no subsystems; reactions are grouped by the subsystem or pathway that their identifiers have in BiGG, VMH, KEGG or MetaCyc, so a group may be only a fragment of its pathway.

reaction | equation | compartment | EC | gene rule | PMID
Dihydroneopterin aldolase | Dihydroneopterin → Glycolaldehyde + 2 Amino 4 hydroxy 6 hydroxymethyl 7 8 dihydropteridine | cytosol | - | WP_089971704.1 | -
Dihydropteroate synthase | 4-Aminobenzoate + 2 Amino 4 hydroxy 6 hydroxymethyl 7 8 dihydropteridine → Dihydropteroate + H2O | cytosol | - | WP_089971707.1 | -
PABB | Chorismate + Ammonium → 4-amino-4-deoxychorismate + H2O | cytosol | 2.6.1.85 | - | -